Glycolysis / Gluconeogenesis in Desulfotomaculum hydrothermale Lam5 DSM 18033
Subsystem of EMBL GEMs Desulfotomaculum hydrothermale Lam5 DSM 18033, a genome-scale metabolic model of Desulfotomaculum hydrothermale Lam5 DSM 18033. It holds 20 reactions and 28 genes.
The model file names no subsystems; reactions are grouped by the subsystem or pathway that their identifiers have in BiGG, VMH, KEGG or MetaCyc, so a group may be only a fragment of its pathway.

reaction | equation | compartment | EC | gene rule | PMID
ENO: Enolase | D-Glycerate 2-phosphate <-> H2O + Phosphoenolpyruvate | cytosol | 4.2.1.11 | WP_008410485.1 or WP_008412185.1 | -
PYK: Pyruvate kinase | ADP + H+ + Phosphoenolpyruvate -> ATP + Pyruvate | cytosol | 2.7.1.40 | WP_008411957.1 or WP_008413228.1 | -
LDH_L: L-lactate dehydrogenase | L-Lactate + NAD+ <-> H+ + NADH + Pyruvate | cytosol | 1.1.1.27 | WP_048817923.1 | -
G6PI3: Glucose 6 phosphate isomerase | Beta D glucose 6 phosphate <-> D-Fructose 6-phosphate | cytosol | 5.3.1.9 | - | -
PFK: Phosphofructokinase | ATP + D-Fructose 6-phosphate -> ADP + D-Fructose 1,6-bisphosphate + H+ | cytosol | 2.7.1.11 | WP_008409845.1 or WP_008413227.1 | -
FBA: Fructose-bisphosphate aldolase | D-Fructose 1,6-bisphosphate <-> Dihydroxyacetone phosphate + Glyceraldehyde 3-phosphate | cytosol | 4.1.2.13 | WP_008411811.1 or WP_008412459.1 | -
TPI: Triose-phosphate isomerase | Dihydroxyacetone phosphate <-> Glyceraldehyde 3-phosphate | cytosol | 5.3.1.1 | WP_008410495.1 or WP_008412180.1 | -
GAPD: Glyceraldehyde-3-phosphate dehydrogenase | Glyceraldehyde 3-phosphate + NAD+ + Phosphate <-> 3-Phospho-D-glyceroyl phosphate + H+ + NADH | cytosol | 1.2.1.59 | WP_008410498.1 or WP_008412178.1 | -
PGK: Phosphoglycerate kinase | 3-Phospho-D-glycerate + ATP <-> 3-Phospho-D-glyceroyl phosphate + ADP | cytosol | 2.7.2.3 | WP_008412180.1 | -
FBP: Fructose-bisphosphatase | D-Fructose 1,6-bisphosphate + H2O -> D-Fructose 6-phosphate + Phosphate | cytosol | 3.1.3.11 | WP_008410306.1 | -
PGI: Glucose-6-phosphate isomerase | D-Glucose 6-phosphate <-> D-Fructose 6-phosphate | cytosol | 5.3.1.9 | WP_008411308.1 | -
GCCc: Glycine-cleavage complex | NAD+ + Dihydrolipolprotein -> H+ + NADH + Lipoylprotein | cytosol | 1.8.1.4 | WP_008411193.1 | -
PGM: Phosphoglycerate mutase | D-Glycerate 2-phosphate <-> 3-Phospho-D-glycerate | cytosol | 5.4.2.12 | WP_008410174.1 or WP_008410493.1 or WP_008412183.1 or WP_048818175.1 | -
G6PP: Glucose-6-phosphate phosphatase | D-Glucose 6-phosphate + H2O -> D-Glucose + Phosphate | cytosol | 3.1.3.9 | WP_008410505.1 | -
HEX1: Hexokinase (D-glucose:ATP) | ATP + D-Glucose -> ADP + D-Glucose 6-phosphate + H+ | cytosol | 2.7.1.2 | WP_008410212.1 | -
GLBRAN2: 1,4-alpha-glucan branching enzyme (glycogen -> bglycogen) | Glycogen -> Branching glycogen | cytosol | 2.4.1.18 | WP_008410165.1 | -
GLDBRAN2: Glycogen debranching enzyme (bglycogen -> glycogen) | Branching glycogen -> Glycogen | cytosol | 2.4.1.18 | - | -
GLCP: Glycogen phosphorylase | Glycogen + Phosphate -> D-Glucose 1-phosphate | cytosol | - | WP_008410165.1 or WP_008410284.1 | -
GLGC: Glucose-1-phosphate adenylyltransferase | ATP + D-Glucose 1-phosphate + H+ -> ADPglucose + Diphosphate | cytosol | 2.7.7.27 | WP_008410162.1 or WP_008410163.1 | -
GLCS1: Glycogen synthase (ADPGlc) | ADPglucose -> ADP + Glycogen + H+ | cytosol | 2.4.1.21 | WP_008410160.1 or WP_008413214.1 | -

Genes: WP_008410485.1, WP_008412185.1, WP_008411811.1, WP_008412459.1, WP_008410306.1, WP_008410505.1, WP_008410498.1, WP_008412178.1, WP_008411193.1, WP_008410165.1, WP_008410284.1, WP_008410160.1, WP_008413214.1, WP_008410162.1, WP_008410163.1, WP_008410212.1, WP_048817923.1, WP_008409845.1, WP_008413227.1, WP_008411308.1, WP_008412180.1, WP_008410174.1, WP_008410493.1, WP_008412183.1, WP_048818175.1, WP_008411957.1, WP_008413228.1, WP_008410495.1